# Glutamatergic synapse - Mirounga angustirostris (Northern elephant seal)
KEGG pathway mano04724
Organism: Mirounga angustirostris (Northern elephant seal) (Eukaryotes > Animals > Mammals > Carnivora)
Derived from the reference map by orthology, which does not show that the pathway is active here.
Only part of this genome's gene assignments is listed here.
Class: Organismal Systems > Nervous system

[Interactions and regulation (reference wiring, genes placed by orthology)]
GRM7 activates GNAI2 group (GNAI2, GNAI1, GNAI3, GNB1, GNB5, GNG3, GNG4, GNG7, GNG11, GNG14, GNG12, GNGT2, 123861171 [GNG11], 123839767 [GNG12]).
GNAI2 group activates KCNJ3.
GNAI2 group inhibits ADCY1 group (ADCY1, ADCY2, ADCY3, ADCY4, ADCY5, ADCY6, ADCY7, ADCY8, ADCY9) and CACNA1A.
ADCY1 group activates 3',5'-Cyclic AMP.
3',5'-Cyclic AMP activates PRKACA/PRKACB.
KCNJ3 inhibits CACNA1A.
LZTS3 binds SHANK3/SHANK1/SHANK2.
SHANK3/SHANK1/SHANK2 binds HOMER3/HOMER1/HOMER2.
HOMER3/HOMER1/HOMER2 binds HOMER3/HOMER1/HOMER2.
HOMER3/HOMER1/HOMER2 binds GRM5.
GRM5 activates GRIN1 group (GRIN1, GRIN2A, GRIN2C, GRIN2D, GRIN3B) and GNAQ.
GRM5 binds HOMER3/HOMER1/HOMER2.
GRIN1 group binds DLG4.
GNAQ activates PLCB1 group (PLCB1, PLCB4, PLCB3, PLCB2).
PLCB1 group activates D-myo-Inositol 1,4,5-trisphosphate and Diacylglycerol.
Diacylglycerol activates PRKCB/PRKCG/123853847 [PRKCA].
PRKCB/PRKCG/123853847 [PRKCA] activates PLA2G4A group (PLA2G4A, PLA2G4E, PLA2G4F, PLA2G4D), PLD2/PLD1 and MAPK3/MAPK1.
D-myo-Inositol 1,4,5-trisphosphate activates ITPR1/ITPR2.
HOMER3/HOMER1/HOMER2 binds ITPR1/ITPR2.
PPP3CB group (PPP3CB, PPP3CC, PPP3CA, PPP3R2, PPP3R1) activates GRM5.
L-Glutamate activates GRM5, GRM3, GRM4/GRM8, GRM2/GRM3, GRIK1 group (GRIK1, GRIK2, GRIK3, GRIK4, GRIK5), GRIA2/GRIA3/GRIA4, GRIN1 group, GRM4/GRM6 and GRM7/GRM8.
GRM2/GRM3 activates GNAI2 group and GRK3/GRK2.
GRM4/GRM8 activates GNAI2 group.
GRM2/GRM3 activates GNAI2/GNAI1/GNAI3.
GNAI2/GNAI1/GNAI3 inhibits ADCY1 group.
ADCY1 group activates L-Glutamine.
L-Glutamine activates PRKACA/PRKACB.
GRM7/GRM8 activates GNAI2/GNAI1/GNAI3.
GRM4/GRM6 activates GNAI2/GNAI1/GNAI3.
Calcium cation activates PRKCB/PRKCG/123853847 [PRKCA].

[Genes]
GRK3 (123852962): beta-adrenergic-receptor kinase [K00910; EC 2.7.11.15]
GRK2 (123856907): beta-adrenergic-receptor kinase [K00910; EC 2.7.11.15]
PLD2 (123841369): phospholipase D1/2 [K01115; EC 3.1.4.4]
PLD1 (123863622): phospholipase D1/2 [K01115; EC 3.1.4.4]
GLS (123839006): glutaminase [K01425; EC 3.5.1.2]
GLS2 (123843619): glutaminase [K01425; EC 3.5.1.2]
GLUL (123846145): glutamine synthetase [K01915; EC 6.3.1.2]
123853847: classical protein kinase C alpha type [K02677; EC 2.7.11.13]
CACNA1A (123834035): voltage-dependent calcium channel P/Q type alpha-1A [K04344]
PRKACA (123834019): protein kinase A [K04345; EC 2.7.11.11]
PRKACB (123859456): protein kinase A [K04345; EC 2.7.11.11]
GNG14 (123834064): guanine nucleotide-binding protein G(I)/G(S)/G(O) subunit gamma-12 [K04347]
123839767: guanine nucleotide-binding protein G(I)/G(S)/G(O) subunit gamma-12 [K04347]
GNG12 (123859502): guanine nucleotide-binding protein G(I)/G(S)/G(O) subunit gamma-12 [K04347]
PPP3CB (123846548): serine/threonine-protein phosphatase 2B catalytic subunit [K04348; EC 3.1.3.16]
PPP3CC (123848019): serine/threonine-protein phosphatase 2B catalytic subunit [K04348; EC 3.1.3.16]
PPP3CA (123848360): serine/threonine-protein phosphatase 2B catalytic subunit [K04348; EC 3.1.3.16]
MAPK3 (123844599): mitogen-activated protein kinase 1/3 [K04371; EC 2.7.11.24]
MAPK1 (123852845): mitogen-activated protein kinase 1/3 [K04371; EC 2.7.11.24]
GNB1 (123860159): guanine nucleotide-binding protein G(I)/G(S)/G(T) subunit beta-1 [K04536]
GNB5 (123861200): guanine nucleotide-binding protein subunit beta-5 [K04539]
GNG3 (123857060): guanine nucleotide-binding protein G(I)/G(S)/G(O) subunit gamma-3 [K04540]
GNG4 (123845442): guanine nucleotide-binding protein G(I)/G(S)/G(O) subunit gamma-4 [K04541]
GNG7 (123834280): guanine nucleotide-binding protein G(I)/G(S)/G(O) subunit gamma-7 [K04543]
GNG11 (123835566): guanine nucleotide-binding protein G(I)/G(S)/G(O) subunit gamma-11 [K04546]
123861171: guanine nucleotide-binding protein G(I)/G(S)/G(O) subunit gamma-11 [K04546]
GNGT2 (123854099): guanine nucleotide-binding protein G(I)/G(S)/G(O) subunit gamma-T2 [K04549]
GRM5 (129046329): metabotropic glutamate receptor 5 [K04604]
GRM2 (123833750): metabotropic glutamate receptor 2 [K04605]
GRM3 (123836006): metabotropic glutamate receptor 3 [K04606]
GRM4 (123836930): metabotropic glutamate receptor 4 [K04607]
GRM6 (123852167): metabotropic glutamate receptor 6 [K04608]
GRM7 (123862981): metabotropic glutamate receptor 7 [K04609]
GRM8 (123835917): metabotropic glutamate receptor 8 [K04610]
GNAI2 (123833777): guanine nucleotide-binding protein G(i) subunit alpha [K04630]
GNAI1 (123835637): guanine nucleotide-binding protein G(i) subunit alpha [K04630]
GNAI3 (123859290): guanine nucleotide-binding protein G(i) subunit alpha [K04630]
GNAQ (123849583): guanine nucleotide-binding protein G(q) subunit alpha [K04634]
CACNA1C (123844091): voltage-dependent calcium channel L type alpha-1C [K04850]
CACNA1D (123833708): voltage-dependent calcium channel L type alpha-1D [K04851]
ITPR1 (123833609): inositol 1,4,5-triphosphate receptor type 1 [K04958]
ITPR2 (123839778): inositol 1,4,5-triphosphate receptor type 2 [K04959]
KCNJ3 (123839396): potassium inwardly-rectifying channel subfamily J member 3 [K04997]
GRIA2 (123847497): glutamate receptor 2 [K05198]
GRIA3 (123849408): glutamate receptor 3 [K05199]
GRIA4 (123856601): glutamate receptor 4 [K05200]
GRIK1 (123834470): glutamate receptor, ionotropic kainate 1 [K05201]
GRIK2 (123836286): glutamate receptor, ionotropic kainate 2 [K05202]
GRIK3 (123859784): glutamate receptor, ionotropic kainate 3 [K05203]
GRIK4 (123857723): glutamate receptor, ionotropic kainate 4 [K05204]
GRIK5 (123855709): glutamate receptor, ionotropic kainate 5 [K05205]
GRIN1 (123849459): glutamate receptor ionotropic, NMDA 1 [K05208]
GRIN2A (123840866): glutamate receptor ionotropic, NMDA 2A [K05209]
GRIN2C (123853797): glutamate receptor ionotropic, NMDA 2C [K05211]
GRIN2D (123855823): glutamate receptor ionotropic, NMDA 2D [K05212]
GRIN3B (123834334): glutamate receptor ionotropic, NMDA 3B [K05214]
SLC1A2 (123857234): solute carrier family 1 (glial high affinity glutamate transporter), member 2 [K05613]
SLC1A3 (123833747): solute carrier family 1 (glial high affinity glutamate transporter), member 3 [K05614]
SLC1A6 (123833998): solute carrier family 1 (high affinity glutamate/aspartate transporter), member 6 [K05617]
SLC1A7 (123859596): solute carrier family 1 (glutamate transporter), member 7 [K05618]
PLCB1 (123851558): phosphatidylinositol phospholipase C, beta [K05858; EC 3.1.4.11]
PLCB4 (123852066): phosphatidylinositol phospholipase C, beta [K05858; EC 3.1.4.11]
PLCB3 (123857013): phosphatidylinositol phospholipase C, beta [K05858; EC 3.1.4.11]
PLCB2 (123861347): phosphatidylinositol phospholipase C, beta [K05858; EC 3.1.4.11]
PPP3R2 (123849856): serine/threonine-protein phosphatase 2B regulatory subunit [K06268]
PPP3R1 (123851224): serine/threonine-protein phosphatase 2B regulatory subunit [K06268]
ADCY1 (123835862): adenylate cyclase 1 [K08041; EC 4.6.1.1]
ADCY2 (123834570): adenylate cyclase 2 [K08042; EC 4.6.1.1]
ADCY3 (123850878): adenylate cyclase 3 [K08043; EC 4.6.1.1]
ADCY4 (123861481): adenylate cyclase 4 [K08044; EC 4.6.1.1]
ADCY5 (123863452): adenylate cyclase 5 [K08045; EC 4.6.1.1]
ADCY6 (123843792): adenylate cyclase 6 [K08046; EC 4.6.1.1]
ADCY7 (123840337): adenylate cyclase 7 [K08047; EC 4.6.1.1]
ADCY8 (123860478): adenylate cyclase 8 [K08048; EC 4.6.1.1]
ADCY9 (123840677): adenylate cyclase 9 [K08049; EC 4.6.1.1]
DLG4 (123854578): discs large protein 4 [K11828]
SLC17A8 (123843385): MFS transporter, ACS family, solute carrier family 17 (sodium-dependent inorganic phosphate cotransporter), member 6/7/8 [K12302]
SLC17A7 (123855062): MFS transporter, ACS family, solute carrier family 17 (sodium-dependent inorganic phosphate cotransporter), member 6/7/8 [K12302]
SLC17A6 (123856452): MFS transporter, ACS family, solute carrier family 17 (sodium-dependent inorganic phosphate cotransporter), member 6/7/8 [K12302]
SLC38A2 (123843817): solute carrier family 38 (sodium-coupled neutral amino acid transporter), member 2 [K14207]
SHANK3 (123843102): SH3 and multiple ankyrin repeat domains protein [K15009]
SHANK1 (123855894): SH3 and multiple ankyrin repeat domains protein [K15009]
SHANK2 (123856856): SH3 and multiple ankyrin repeat domains protein [K15009]
HOMER3 (123833909): homer [K15010]
HOMER1 (123859410): homer [K15010]
HOMER2 (123860841): homer [K15010]
PLA2G4A (123846190): cytosolic phospholipase A2 [K16342; EC 3.1.1.4]
PLA2G4E (123861308): cytosolic phospholipase A2 [K16342; EC 3.1.1.4]
PLA2G4F (123862109): cytosolic phospholipase A2 [K16342; EC 3.1.1.4]
PLA2G4D (123862342): cytosolic phospholipase A2 [K16342; EC 3.1.1.4]
PRKCB (123844559): classical protein kinase C beta type [K19662; EC 2.7.11.13]
PRKCG (123855104): classical protein kinase C gamma type [K19663; EC 2.7.11.13]
LZTS3 (123851614): leucine zipper putative tumor suppressor 3 [K26472]
